MapMan bin: RNA processing > RNA modification > mRNA methylation > N6-methylated AMP degradation > N6-methylated-AMP deaminase (MAPDA/ADAL)
Species: Oryza brachyantha
Database: MapMan bin assignment (PLAZA 5.0)
Identifier: 16.5.8.4.1
Parent bin: RNA processing > RNA modification > mRNA methylation > N6-methylated AMP degradation

Genes assigned to this bin (1):
- LOC102720813 (N6-mAMP deaminase)
